Glyoxylate cycle in Sulfobacillus thermosulfidooxidans DSM 9293

Class: Carbohydrate metabolism. Proteins placed by automatic annotation (unreviewed entries).

Sub-pathway: (S)-malate from isocitrate
Step 2 of 2: malate synthase (EC 2.3.3.9). Genes: SAMN00768000_1477 (A0A1W1WCV0)
  glyoxylate + acetyl-CoA + H2O = (S)-malate + CoA + H(+) [RHEA:18181]
